A KEGG organism pathway
Organism: Varroa destructor (honeybee mite) (Eukaryotes > Animals > other Arthropods > Chelicerates)
Derived from the reference map by orthology, which does not show that the pathway is active here.

[Reaction sequence 1 (genes listed for only part of it)]
1. UDP-glucose <=> UDP-glucuronate. UDP-glucose + H2O + 2 NAD+ <=> UDP-glucuronate + 2 NADH + 2 H+ (R00286, EC 1.1.1.22). Catalysed by UDPglucose 6-dehydrogenase: sgl (111249644).
2. UDP-glucuronate <=> beta-D-Glucuronoside. Reaction R01383. No gene is listed for this step.
3. beta-D-Glucuronoside => D-Glucuronate. H2O + beta-D-Glucuronoside <=> D-Glucuronate + Alcohol (R01478, EC 3.2.1.31). Catalysed by beta-glucuronidase: 111244572.
4. D-Glucuronate <=> L-Gulonate. Reaction R01481. No gene is listed for this step.
5. L-Gulonate <=> 3-Dehydro-L-gulonate. L-Gulonate + NAD+ <=> 3-Dehydro-L-gulonate + NADH + H+ (R02640, EC 1.1.1.45). Catalysed by L-gulonate 3-dehydrogenase: Had1 (111248233).
6. 3-Dehydro-L-gulonate <=> L-Xylulose. Reaction R01905. No gene is listed for this step.
7. L-Xylulose <=> Xylitol. Xylitol + NADP+ <=> L-Xylulose + NADPH + H+ (R01904, EC 1.1.1.10). Catalysed by L-xylulose reductase: 111249813.
8. Xylitol <=> D-Xylulose. Xylitol + NAD+ <=> D-Xylulose + NADH + H+ (R01896, EC 1.1.1.14). Catalysed by L-iditol 2-dehydrogenase: 111244465, 111250743.
9. D-Xylulose <=> D-Xylulose 5-phosphate. ATP + D-Xylulose <=> ADP + D-Xylulose 5-phosphate (R01639, EC 2.7.1.17). Catalysed by xylulokinase: 111246504.

[Further reactions]
D-Glucose 1-phosphate => UDP-glucose. UTP + D-Glucose 1-phosphate <=> Diphosphate + UDP-glucose (R00289, EC 2.7.7.9). Catalysed by UTP--glucose-1-phosphate uridylyltransferase: UGP (111248288), 111248803.
Xylitol <=> D-Xylose. Xylitol + NADP+ <=> D-Xylose + NADPH + H+ (R01431, EC 1.1.1.21). Catalysed by aldehyde reductase: 111255263.
D-Xylose => D-Xylonolactone. D-Xylose + NADP+ <=> D-Xylonolactone + NADPH + H+ (R01430, EC 1.1.1.179). Catalysed by dihydrodiol dehydrogenase / D-xylose 1-dehydrogenase (NADP): 111250781.
D-Ribulose 5-phosphate <=> D-Xylulose 5-phosphate (R01529, EC 5.1.3.1). Catalysed by ribulose-phosphate 3-epimerase: Rpe (111244140).
L-Arabitol <=> L-Arabinose. L-Arabitol + NAD+ <=> L-Arabinose + NADH + H+ (R01758, EC 1.1.1.21). Catalysed by aldehyde reductase: 111255263.
L-Arabitol <=> L-Arabinose. L-Arabitol + NADP+ <=> L-Arabinose + NADPH + H+ (R01759, EC 1.1.1.21). Catalysed by aldehyde reductase: 111255263.
D-Ribitol 5-phosphate <=> CDP-ribitol. CTP + D-Ribitol 5-phosphate <=> Diphosphate + CDP-ribitol (R02921, EC 2.7.7.40). Catalysed by D-ribitol-5-phosphate cytidylyltransferase: 111245701.

The pathway described above: Pentose and glucuronate interconversions - Varroa destructor (honeybee mite)
KEGG pathway vde00040
Class: Metabolism > Carbohydrate metabolism
